Vesicle trafficking > multi-pathway trafficking regulation > vesicle tethering > RAB-GTPase activities > B-class RAB GTPase
Solanum lycopersicum, MapMan bin assignment (MapMan store resource 539)

Identifier: 22.5.2.1.2
Parent bin: Vesicle trafficking > multi-pathway trafficking regulation > vesicle tethering > RAB-GTPase activities

Genes assigned to this bin (5):
LOC101253324, LOC101257123, LOC101263286, LOC104648091, Solyc07g056150
